L-histidine biosynthesis in Actinomadura chibensis

Class: Amino-acid biosynthesis. Proteins placed by automatic annotation (unreviewed entries).

Sub-pathway: L-histidine from 5-phospho-alpha-D-ribose 1-diphosphate
Step 1 of 9: ATP phosphoribosyltransferase (EC 2.4.2.17). Genes: hisG (FXF69_20830, A0A5D0NJM8)
  1-(5-phospho-beta-D-ribosyl)-ATP + diphosphate = 5-phospho-alpha-D-ribose 1-diphosphate + ATP [RHEA:18473]
Step 3 of 9: phosphoribosyl-AMP cyclohydrolase (EC 3.5.4.19). Genes: FXF69_10065 (A0A5D0NZ19)
  1-(5-phospho-beta-D-ribosyl)-5'-AMP + H2O = 1-(5-phospho-beta-D-ribosyl)-5-[(5-phospho-beta-D-ribosylamino)methylideneamino]imidazole-4-carboxamide [RHEA:20049]
Step 4 of 9: 1-(5-phosphoribosyl)-5-[(5-phosphoribosylamino)methylideneamino]imidazole-4-carboxamide isomerase (EC 5.3.1.16). Genes: priA (FXF69_21300, A0A5D0NJU7)
  1-(5-phospho-beta-D-ribosyl)-5-[(5-phospho-beta-D-ribosylamino)methylideneamino]imidazole-4-carboxamide = 5-[(5-phospho-1-deoxy-D-ribulos-1-ylimino)methylamino]-1-(5-phospho-beta-D-ribosyl)imidazole-4-carboxamide [RHEA:15469]
Step 5 of 9: imidazole glycerol-phosphate synthase (EC 4.3.2.10). Genes: hisF (FXF69_21305, A0A5D0NJT1)
  5-[(5-phospho-1-deoxy-D-ribulos-1-ylimino)methylamino]-1-(5-phospho-beta-D-ribosyl)imidazole-4-carboxamide + L-glutamine = D-erythro-1-(imidazol-4-yl)glycerol 3-phosphate + 5-amino-1-(5-phospho-beta-D-ribosyl)imidazole-4-carboxamide + L-glutamate + H(+) [RHEA:24793]
Step 5 of 9: imidazole glycerol-phosphate synthase (EC 4.3.2.10); glutaminase (EC 3.5.1.2). Genes: hisH (FXF69_21295, A0A5D0NKK5)
  5-[(5-phospho-1-deoxy-D-ribulos-1-ylimino)methylamino]-1-(5-phospho-beta-D-ribosyl)imidazole-4-carboxamide + L-glutamine = D-erythro-1-(imidazol-4-yl)glycerol 3-phosphate + 5-amino-1-(5-phospho-beta-D-ribosyl)imidazole-4-carboxamide + L-glutamate + H(+) [RHEA:24793]
  L-glutamine + H2O = L-glutamate + NH4(+) [RHEA:15889]
Step 6 of 9: imidazoleglycerol-phosphate dehydratase (EC 4.2.1.19). Genes: hisB (FXF69_21290, A0A5D0NJR0)
  D-erythro-1-(imidazol-4-yl)glycerol 3-phosphate = 3-(imidazol-4-yl)-2-oxopropyl phosphate + H2O [RHEA:11040]
Step 7 of 9: histidinol-phosphate transaminase (EC 2.6.1.9). Genes: hisC (FXF69_21285, A0A5D0NK67)
  L-histidinol phosphate + 2-oxoglutarate = 3-(imidazol-4-yl)-2-oxopropyl phosphate + L-glutamate [RHEA:23744]
Step 9 of 9: histidinol dehydrogenase (EC 1.1.1.23). Genes: hisD (FXF69_21280, A0A5D0NK38)
  L-histidinol + 2 NAD(+) + H2O = L-histidine + 2 NADH + 3 H(+) [RHEA:20641]
